Methylglyoxal degradation in Nothoprocta perdicaria

Class: Secondary metabolite metabolism. Proteins placed by automatic annotation (unreviewed entries).

Sub-pathway: (R)-lactate from methylglyoxal
Step 1 of 2: lactoylglutathione lyase (EC 4.4.1.5). Genes: GLO1 (A0A8C6YL49)
  (R)-S-lactoylglutathione = methylglyoxal + glutathione [RHEA:19069]
